Organism: Nonomuraea endophytica. Proteins placed by automatic annotation (unreviewed entries).

Sub-pathway: iminoaspartate from L-aspartate (oxidase route)
Step 1 of 1: L-aspartate oxidase (EC 1.4.3.16); nicotinate-nucleotide diphosphorylase (carboxylating) (EC 2.4.2.19). Genes: HNR40_008323 (A0A7W8ELG1)
  L-aspartate + O2 = iminosuccinate + H2O2 [RHEA:25876]
  nicotinate beta-D-ribonucleotide + CO2 + diphosphate = quinolinate + 5-phospho-alpha-D-ribose 1-diphosphate + 2 H(+) [RHEA:12733]

Sub-pathway: nicotinate D-ribonucleotide from nicotinate
Step 1 of 1: nicotinate phosphoribosyltransferase (EC 6.3.4.21). Genes: HNR40_005365 (A0A7W8A6E3)
  5-phospho-alpha-D-ribose 1-diphosphate + nicotinate + ATP + H2O = nicotinate beta-D-ribonucleotide + ADP + phosphate + diphosphate [RHEA:36163]

Sub-pathway: deamido-NAD(+) from nicotinate D-ribonucleotide
Step 1 of 1: nicotinate-nucleotide adenylyltransferase (EC 2.7.7.18). Genes: nadD (HNR40_009259, A0A7W8ELC8)
  nicotinate beta-D-ribonucleotide + ATP + H(+) = deamido-NAD(+) + diphosphate [RHEA:22860]

Sub-pathway: NAD(+) from deamido-NAD(+) (L-Gln route)
Step 1 of 1: NAD(+) synthase (glutamine-hydrolyzing) (EC 6.3.5.1). Genes: nadE (HNR40_007964, A0A7W8AAA0)
  deamido-NAD(+) + L-glutamine + ATP + H2O = L-glutamate + AMP + diphosphate + NAD(+) + H(+) [RHEA:24384]

Sub-pathway: NAD(+) from deamido-NAD(+) (ammonia route)
Step 1 of 1: NAD(+) synthase (EC 6.3.1.5). Genes: nadE (HNR40_006324, A0A7W8A771)
  deamido-NAD(+) + NH4(+) + ATP = AMP + diphosphate + NAD(+) + H(+) [RHEA:21188]

Sub-pathway: quinolinate from L-kynurenine
Step 1 of 3: kynurenine 3-monooxygenase (EC 1.14.13.9). Genes: kmo (HNR40_002818, A0A7W8A1X0)
  L-kynurenine + NADPH + O2 + H(+) = 3-hydroxy-L-kynurenine + NADP(+) + H2O [RHEA:20545]
Step 2 of 3: kynureninase (EC 3.7.1.3). Genes: kynU (HNR40_002997, A0A7W8A213)
  L-kynurenine + H2O = anthranilate + L-alanine + H(+) [RHEA:16813]
  3-hydroxy-L-kynurenine + H2O = 3-hydroxyanthranilate + L-alanine + H(+) [RHEA:25143]
Step 3 of 3: 3-hydroxyanthranilate 3,4-dioxygenase (EC 1.13.11.6). Genes: nbaC (HNR40_002558, A0A7W8A060), nbaC (HNR40_008282, A0A7W8AAS5)
  3-hydroxyanthranilate + O2 = (2Z,4Z)-2-amino-3-carboxymuconate 6-semialdehyde [RHEA:17953]

Sub-pathway: quinolinate from iminoaspartate
Step 1 of 1: quinolinate synthase (EC 2.5.1.72). Genes: nadA (HNR40_008039, A0A7W8AAD6)
  iminosuccinate + dihydroxyacetone phosphate = quinolinate + phosphate + 2 H2O + H(+) [RHEA:25888]

Pathway: NAD(+) biosynthesis (cofactor biosynthesis) in Nonomuraea endophytica.
